Organism: Oryza brachyantha
Source: MapMan bin assignment (PLAZA 5.0)

Genes assigned to this bin (1):
- LOC102702939 (SWR1-complex protein 4)

MapMan bin: Chromatin organisation > post-translational histone modification > histone acetylation > NuA4 histone acetyltransferase complex > module shared with NuA4/SWR1 complexes > recruitment factor component SWC4
Identifier: 12.3.1.1.5.3
Parent bin: Chromatin organisation > post-translational histone modification > histone acetylation > NuA4 histone acetyltransferase complex > module shared with NuA4/SWR1 complexes
